Chlorocyclohexane and chlorobenzene degradation in Brachyspira sp. CAG:700 (metagenomic species pangenome msp_0395)
Subsystem of Gut microbiome atlas model msp_0395, a genome-scale metabolic model of Brachyspira sp. CAG:700 (metagenomic species pangenome msp_0395). It holds 4 reactions.
The model file names no subsystems; reactions are grouped by the subsystem or pathway that their identifiers have in BiGG, VMH, KEGG or MetaCyc, so a group may be only a fragment of its pathway.

1. 1,3,4,6-Tetrachloro-1,4-cyclohexadiene chlorohydrolase, EC 3.8.1.5
   H2O + 1,3,4,6-Tetrachloro-1,4-cyclohexadiene <=> H+ + Cl- + 2,4,5-Trichloro-2,5-cyclohexadiene-1-ol  (cytosol)

2. rxn03671, EC 3.8.1.5
   H2O + 2,4,5-Trichloro-2,5-cyclohexadiene-1-ol <=> H+ + Cl- + 2,5-Dichloro-2,5-cyclohexadiene-1,4-diol  (cytosol)

3. beta-hexachlorocyclohexane halidohydrolase, EC 3.8.1.5
   H2O + beta-BHC <=> H+ + Cl- + beta-2,3,4,5,6-Pentachlorocyclohexanol  (cytosol)

4. beta-2,3,4,5,6-Pentachlorocyclohexanol halidohydrolase, EC 3.8.1.5
   H2O + beta-2,3,4,5,6-Pentachlorocyclohexanol <=> H+ + Cl- + beta-2,3,5,6-Tetrachloro-1,4-cyclohexanediol  (cytosol)